MapMan bin: Chromatin organisation > nucleosome remodeling > other chromatin remodeling activities > SSO1653-like group
Species: Fragaria vesca
Database: MapMan bin assignment (PLAZA 5.0)
Identifier: 12.4.8.2
Parent bin: Chromatin organisation > nucleosome remodeling > other chromatin remodeling activities
Child terms with annotated genes: Chromatin organisation > nucleosome remodeling > other chromatin remodeling activities > SSO1653-like group > chromatin remodeling factor (SHPRH) (2); Chromatin organisation > nucleosome remodeling > other chromatin remodeling activities > SSO1653-like group > chromatin remodeling factor (Mot1) (1); Chromatin organisation > nucleosome remodeling > other chromatin remodeling activities > SSO1653-like group > chromatin remodeling factor (ERCC6) (3)

Chromatin organisation > nucleosome remodeling > other chromatin remodeling activities > SSO1653-like group > chromatin remodeling factor (SHPRH) (2):
FvH4_7g02950, FvH4_7g26110

Chromatin organisation > nucleosome remodeling > other chromatin remodeling activities > SSO1653-like group > chromatin remodeling factor (Mot1) (1):
- FvH4_3g46101

Chromatin organisation > nucleosome remodeling > other chromatin remodeling activities > SSO1653-like group > chromatin remodeling factor (ERCC6) (3):
FvH4_1g24690, FvH4_2g21200, FvH4_6g26480
